Alpha-ribazole biosynthesis in Desulfoluna spongiiphila

Class: Nucleoside biosynthesis. Proteins placed by automatic annotation (unreviewed entries).

Sub-pathway: alpha-ribazole from 5,6-dimethylbenzimidazole
Step 1 of 2: nicotinate-nucleotide--dimethylbenzimidazole phosphoribosyltransferase (EC 2.4.2.21). Genes: cobT (SAMN05216233_101223, A0A1G5AIV8)
  5,6-dimethylbenzimidazole + nicotinate beta-D-ribonucleotide = alpha-ribazole 5'-phosphate + nicotinate + H(+) [RHEA:11196]
